A KEGG organism pathway
Organism: Neoundibacterium piscinae (Prokaryotes > Bacteria > Betaproteobacteria > Neoundibacterium)
Genes are placed on KEGG's reference pathway by orthology. The organism may not use every step.

[Reaction sequence 1]
Step 1: Nitrate <=> Nitrite. Nitrite + Acceptor + H2O <=> Nitrate + Reduced acceptor (R00798, EC 1.7.99.-). Catalysed by nitrate reductase / nitrite oxidoreductase, alpha subunit: EJG51_003730; nitrate reductase / nitrite oxidoreductase, beta subunit: narH (EJG51_003725); assimilatory nitrate reductase catalytic subunit: EJG51_000205; nitrate reductase gamma subunit: narI (EJG51_003715).
Step 2: Nitrite => Ammonia. Ammonia + 3 NAD+ + 2 H2O <=> Nitrite + 3 NADH + 3 H+ (R00787, EC 1.7.1.4). Catalysed by nitrite reductase [NAD(P)H] small subunit: nirD (EJG51_000200); nitrite reductase [NAD(P)H] large subunit: EJG51_000195. Alternatively: Ammonia + 3 NADP+ + 2 H2O <=> Nitrite + 3 NADPH + 3 H+ (R00789, EC 1.7.1.4). Catalysed by nitrite reductase [NAD(P)H] small subunit: nirD; nitrite reductase [NAD(P)H] large subunit: EJG51_000195.

[Further reactions]
- Nitrous oxide => Nitrogen. Nitrogen + 2 Ferricytochrome c + H2O <=> Nitrous oxide + 2 Ferrocytochrome c + 2 H+ (R02804, EC 1.7.2.4). Catalysed by nitrous-oxide reductase: EJG51_013955.
- Nitrate => Nitrite. Nitrate + Hydroquinone <=> Nitrite + Quinone + H2O (R09497, EC 1.7.5.1). Catalysed by nitrate reductase / nitrite oxidoreductase, alpha subunit: EJG51_003730; nitrate reductase / nitrite oxidoreductase, beta subunit: narH; nitrate reductase gamma subunit: narI.
- Ammonia => L-Glutamine. ATP + L-Glutamate + Ammonia <=> ADP + Orthophosphate + L-Glutamine (R00253, EC 6.3.1.2). Catalysed by glutamine synthetase: EJG51_002310, glnT (EJG51_002320), EJG51_002365, EJG51_003090, EJG51_003445.
- L-Glutamate <=> Ammonia. L-Glutamate + NAD+ + H2O <=> 2-Oxoglutarate + Ammonia + NADH + H+ (R00243, EC 1.4.1.2). Catalysed by glutamate dehydrogenase: EJG51_015545.
- L-Glutamate <=> Ammonia. L-Glutamate + NADP+ + H2O <=> 2-Oxoglutarate + Ammonia + NADPH + H+ (R00248, EC 1.4.1.13). Catalysed by glutamate synthase (NADPH) large chain: EJG51_014635; glutamate synthase (NADPH) small chain: EJG51_014640.
- L-Glutamine => L-Glutamate. 2 L-Glutamate + NADP+ <=> L-Glutamine + 2-Oxoglutarate + NADPH + H+ (R00114, EC 1.4.1.13). Catalysed by glutamate synthase (NADPH) large chain: EJG51_014635; glutamate synthase (NADPH) small chain: EJG51_014640.
- CO2 => HCO3-. HCO3- + H+ <=> CO2 + H2O (R10092, EC 4.2.1.1). Catalysed by carbonic anhydrase: EJG51_003695, can (EJG51_017455); carbonic anhydrase: EJG51_010435.
- 2-Nitropropane => Nitrite. Ethylnitronate + Oxygen + Reduced FMN <=> Acetaldehyde + Nitrite + FMN + H2O (R00025, EC 1.13.12.16). Catalysed by nitronate monooxygenase: EJG51_001225, EJG51_010440, EJG51_012070.

[Other genes on the map]
- EJG51_000185: NarK/NasA family nitrate transporter [K02575]
- EJG51_003310: NarK family nitrate/nitrite MFS transporter [K02575]
- EJG51_008220: ABC transporter substrate-binding protein [K15576]
- EJG51_008225: ABC transporter substrate-binding protein [K15576]
- EJG51_017345: ABC transporter substrate-binding protein [K15576]
- ntrB (EJG51_008230): nitrate ABC transporter permease [K15577]
- ntrB (EJG51_017350): nitrate ABC transporter permease [K15577]
- EJG51_008235: ABC transporter ATP-binding protein [K15578; EC 7.3.2.4]
- EJG51_017355: ABC transporter ATP-binding protein [K15578; EC 7.3.2.4]

Name of this pathway: Nitrogen metabolism - Neoundibacterium piscinae
KEGG pathway upi00910
Class: Metabolism > Energy metabolism

[Modules complete in this genome]
- Assimilatory nitrate reduction, nitrate => ammonia (M00531)
